Aminoacyl-tRNA biosynthesis in unclassified Ruminococcaceae (metagenomic species pangenome msp_0678)
Subsystem of Gut microbiome atlas model msp_0678, a genome-scale metabolic model of unclassified Ruminococcaceae (metagenomic species pangenome msp_0678). It holds 18 reactions.
The model file names no subsystems; reactions are grouped by the subsystem or pathway that their identifiers have in BiGG, VMH, KEGG or MetaCyc, so a group may be only a fragment of its pathway.

1. L-Tyrosine:tRNA(Tyr) ligase (AMP-forming) (rxn06280), EC 6.1.1.1
   ATP + H+ + L-Tyrosine + tRNA(Tyr) -> PPi + AMP + L-Tyrosyl-tRNA(Tyr)  (cytosol)

2. L-Alanine:tRNA(Ala) ligase (AMP-forming) (rxn06300), EC 6.1.1.7
   ATP + L-Alanine + H+ + tRNA(Ala) -> PPi + AMP + L-Alanyl-tRNA  (cytosol)

3. L-Arginine:tRNA(Arg) ligase (AMP-forming) (rxn06432), EC 6.1.1.19
   ATP + L-Arginine + H+ + tRNA(Arg) -> PPi + AMP + L-Arginyl-tRNA  (cytosol)

4. L-Asparagine:tRNA(Asn) ligase (AMP-forming) (rxn06434), EC 6.1.1.22
   ATP + H+ + L-Asparagine + tRNA(Asn) -> PPi + AMP + Asn-tRNA(Asn)  (cytosol)

5. L-Cysteine:tRNA(Cys) ligase (AMP-forming) (rxn06435), EC 6.1.1.16
   ATP + H+ + L-Cysteine + tRNA(Cys) -> PPi + AMP + L-Cysteinyl-tRNA(Cys)  (cytosol)

6. L-Glutamine:tRNA(Gln) ligase (AMP-forming) (rxn06437), EC 6.1.1.18
   ATP + L-Glutamine + H+ + tRNA(Gln) -> PPi + AMP + Gln-tRNA(Gln)  (cytosol)

7. Glycine:tRNA(Gly) ligase (AMP-forming) (rxn06438), EC 6.1.1.14
   ATP + Glycine + H+ + tRNA(Gly) -> PPi + AMP + Glycyl-tRNA(Gly)  (cytosol)

8. L-Histidine:tRNA(His) ligase (AMP-forming) (rxn06439), EC 6.1.1.21
   ATP + H+ + L-Histidine + tRNA(His) -> PPi + AMP + L-Histidyl-tRNA(His)  (cytosol)

9. L-Isoleucine:tRNA(Ile) ligase (AMP-forming) (rxn06440), EC 6.1.1.5
   ATP + H+ + L-Isoleucine + tRNA(Ile) -> PPi + AMP + L-Isoleucyl-tRNA(Ile)  (cytosol)

10. L-Leucine:tRNA(Leu) ligase (AMP-forming) (rxn06441), EC 6.1.1.4
   ATP + H+ + L-Leucine + tRNA(Leu) -> PPi + AMP + L-Leucyl-tRNA  (cytosol)

11. L-Methionine:tRNAMet ligase (AMP-forming) (rxn06443), EC 6.1.1.10
   ATP + L-Methionine + H+ + tRNA(Met) -> PPi + AMP + L-Methionyl-tRNA  (cytosol)

12. L-Phenylalanine:tRNA(Ala) ligase (AMP-forming) (rxn06444), EC 6.1.1.20
   ATP + L-Phenylalanine + H+ + tRNA(Phe) -> PPi + AMP + L-Phenylalanyl-tRNA(Phe)  (cytosol)

13. L-Proline:tRNA(Pro) ligase (AMP-forming) (rxn06445), EC 6.1.1.15
   ATP + H+ + L-Proline + tRNA(Pro) -> PPi + AMP + L-Prolyl-tRNA(Pro)  (cytosol)

14. L-Serine:tRNA(Ser) ligase (AMP-forming) (rxn06446), EC 6.1.1.11
   ATP + L-Serine + tRNA(Ser) -> PPi + AMP + L-Seryl-tRNA(Ser)  (cytosol)

15. L-Threonine:tRNA(Thr) ligase (AMP-forming) (rxn06447), EC 6.1.1.3
   ATP + L-Threonine + tRNA(Thr) -> PPi + AMP + L-Threonyl-tRNA(Thr)  (cytosol)

16. L-Tryptophan -tRNA(Trp) ligase (AMP-forming) (rxn06448), EC 6.1.1.2
   ATP + L-Tryptophan + H+ + tRNA(Trp) -> PPi + AMP + L-Tryptophanyl-tRNA(Trp)  (cytosol)

17. L-Valine:tRNAVal ligase (AMP-forming) (rxn06449), EC 6.1.1.9
   ATP + H+ + L-Valine + tRNA(Val) -> PPi + AMP + L-Valyl-tRNA(Val)  (cytosol)

18. L-Aspartate:tRNA(Asp) ligase (AMP-forming) (rxn06936), EC 6.1.1.12, 6.1.1.23
   ATP + L-Aspartate + H+ + tRNA(Asp) -> PPi + AMP + L-Aspartyl-tRNA(Asp)  (cytosol)